A KEGG organism pathway
Organism: Candidatus Nanogingivalaceae bacterium JCVI_28_bin.11 (Prokaryotes > Bacteria > Bacteria incertae sedis > unclassified Nanogingivalaceae)
Genes are placed on KEGG's reference pathway by orthology. The organism may not use every step.
Only part of this genome's gene assignments is listed here.

Genes
- mraY (HXK95_001130): phospho-N-acetylmuramoyl-pentapeptide-transferase [K01000; EC 2.7.8.13]

Name of this pathway: Vancomycin resistance - Candidatus Nanogingivalaceae bacterium JCVI_28_bin.11
KEGG pathway nbj01502
Class: Human Diseases > Drug resistance: antimicrobial
